Organism: Thermus parvatiensis. Proteins placed by automatic annotation (unreviewed entries).

Sub-pathway: 5-phospho-alpha-D-ribose 1-diphosphate from D-ribose 5-phosphate (route I)
Step 1 of 1: ribose-phosphate diphosphokinase (EC 2.7.6.1). Genes: prs (RLTM_09109, H7GHR7)
  D-ribose 5-phosphate + ATP = 5-phospho-alpha-D-ribose 1-diphosphate + AMP + H(+) [RHEA:15609]

Not placed at a step:
Member: phosphopentomutase (EC 5.4.2.7). Genes: deoB (RLTM_11673, H7GJ01), deoB (AV541_00605, A0A0X8D7S4)
  2-deoxy-alpha-D-ribose 1-phosphate = 2-deoxy-D-ribose 5-phosphate [RHEA:27658]
  alpha-D-ribose 1-phosphate = D-ribose 5-phosphate [RHEA:18793]
Other members. Genes: prs (AV541_02570, A0A120HT30)

Pathway: 5-phospho-alpha-D-ribose 1-diphosphate biosynthesis (metabolic intermediate biosynthesis) in Thermus parvatiensis.
